IMP biosynthesis via salvage pathway in Corynebacterium falsenii

Class: Purine metabolism. Proteins placed by automatic annotation (unreviewed entries).

Sub-pathway: IMP from hypoxanthine
Step 1 of 1: hypoxanthine phosphoribosyltransferase (EC 2.4.2.8). Genes: hpt (D3M95_10005, A0A418Q4Y0)
  IMP + diphosphate = hypoxanthine + 5-phospho-alpha-D-ribose 1-diphosphate [RHEA:17973]
  GMP + diphosphate = guanine + 5-phospho-alpha-D-ribose 1-diphosphate [RHEA:25424]
